Pyridoxal 5'-phosphate salvage in Psychroflexus torquis ATCC 700755

Class: Cofactor metabolism. Proteins placed by automatic annotation (unreviewed entries).

Sub-pathway: pyridoxal 5'-phosphate from pyridoxine 5'-phosphate
Step 1 of 1: pyridoxal 5'-phosphate synthase (EC 1.4.3.5). Genes: pdxH (P700755_000356, K4I9U0)
  pyridoxine 5'-phosphate + O2 = pyridoxal 5'-phosphate + H2O2 [RHEA:15149]
  pyridoxamine 5'-phosphate + O2 + H2O = pyridoxal 5'-phosphate + H2O2 + NH4(+) [RHEA:15817]
